Organism: Tepidimonas aquatica. Proteins placed by automatic annotation (unreviewed entries).

Member: glycine hydroxymethyltransferase (EC 2.1.2.1). Genes: glyA1 (Taqua_00850, A0A554WR11)
  (6R)-5,10-methylene-5,6,7,8-tetrahydrofolate + glycine + H2O = (6S)-5,6,7,8-tetrahydrofolate + L-serine [RHEA:15481]
Member: methylenetetrahydrofolate reductase (NADH) (EC 1.5.1.54); methylenetetrahydrofolate reductase [NAD(P)H] (EC 1.5.1.20). Genes: metF (Taqua_02033, A0A554WG09)
  (6S)-5-methyl-5,6,7,8-tetrahydrofolate + NAD(+) = (6R)-5,10-methylene-5,6,7,8-tetrahydrofolate + NADH + H(+) [RHEA:19821]
Member: methylenetetrahydrofolate dehydrogenase (NADP(+)) (EC 1.5.1.5); methenyltetrahydrofolate cyclohydrolase (EC 3.5.4.9). Genes: folD (Taqua_00622, A0A554WSM4)
  (6R)-5,10-methylene-5,6,7,8-tetrahydrofolate + NADP(+) = (6R)-5,10-methenyltetrahydrofolate + NADPH [RHEA:22812]
  (6R)-5,10-methenyltetrahydrofolate + H2O = (6R)-10-formyltetrahydrofolate + H(+) [RHEA:23700]

Pathway: tetrahydrofolate interconversion (one-carbon metabolism) in Tepidimonas aquatica.
